Steroid degradation - Streptomyces rapamycinicus
KEGG pathway src00984
Organism: Streptomyces rapamycinicus (Prokaryotes > Bacteria > Actinomycetota > Streptomyces)
Genes are placed on KEGG's reference pathway by orthology. The organism may not use every step.
Class: Metabolism > Xenobiotics biodegradation and metabolism

Reactions
  Cholesterol => Cholest-4-en-3-one. Cholesterol + Oxygen <=> Cholest-4-en-3-one + Hydrogen peroxide (R01459, EC 1.1.3.6). Catalysed by cholesterol oxidase: M271_28270, M271_46975.
  Cholest-4-en-3-one => Delta4-Dafachronic acid. Cholest-4-en-3-one + 6 Reduced ferredoxin + 6 H+ + 3 Oxygen <=> Delta4-Dafachronic acid + 6 Oxidized ferredoxin + 4 H2O (R11357, EC 1.14.15.29). Catalysed by cholest-4-en-3-one 26-monooxygenase: M271_33995.
  3-Hydroxy-9,10-secoandrosta-1,3,5(10)-triene-9,17-dione => 3,4-Dihydroxy-9,10-secoandrosta-1,3,5(10)-triene-9,17-dione. 3-Hydroxy-9,10-secoandrosta-1,3,5(10)-triene-9,17-dione + Reduced FMN + Oxygen <=> 3,4-Dihydroxy-9,10-secoandrosta-1,3,5(10)-triene-9,17-dione + FMN + H2O (R09819, EC 1.14.14.12). Catalysed by 3-hydroxy-9,10-secoandrosta-1,3,5(10)-triene-9,17-dione monooxygenase: M271_02800; 3-hydroxy-9,10-secoandrosta-1,3,5(10)-triene-9,17-dione monooxygenase reductase component: M271_44410.
  3-[(3aS,4S,7aS)-7a-Methyl-1,5-dioxo-octahydro-1H-inden-4-yl]propanoate => 3-[(3aS,4S,7aS)-7a-Methyl-1,5-dioxo-octahydro-1H-inden-4-yl]propanoyl-CoA. ATP + 3-[(3aS,4S,7aS)-7a-Methyl-1,5-dioxo-octahydro-1H-inden-4-yl]propanoate + CoA <=> AMP + Diphosphate + 3-[(3aS,4S,7aS)-7a-Methyl-1,5-dioxo-octahydro-1H-inden-4-yl]propanoyl-CoA (R10769, EC 6.2.1.41). Catalysed by HIP---CoA ligase: M271_20830, M271_44415.
  3-[(3aS,4S,5R,7aS)-5-Hydroxy-7a-methyl-1-oxooctahydro-1H-inden-4-yl]-3-oxopropanoyl-CoA => Acetyl-CoA + (3aS,4S,5R,7aS)-5-Hydroxy-7a-methyl-1-oxooctahydro-1H-indene-4-carboxyl-CoA. 3-[(3aS,4S,5R,7aS)-5-Hydroxy-7a-methyl-1-oxooctahydro-1H-inden-4-yl]-3-oxopropanoyl-CoA + CoA <=> (3aS,4S,5R,7aS)-5-Hydroxy-7a-methyl-1-oxooctahydro-1H-indene-4-carboxyl-CoA + Acetyl-CoA (R13479, EC 2.3.1.16). Catalysed by acetyl-CoA acyltransferase: M271_00520, M271_00795, M271_06305, M271_08545, M271_14340, M271_34000, M271_44235, M271_49460, M271_50570.
  (3R)-2-(2-carboxyethyl)-3-methyl-6-oxocyclohex-1-ene-1-carboxyl-CoA => 9-Carboxy-6-methyl-3,7-dioxononanoyl-CoA. (3R)-2-(2-carboxyethyl)-3-methyl-6-oxocyclohex-1-ene-1-carboxyl-CoA + H2O <=> 9-Carboxy-6-methyl-3,7-dioxononanoyl-CoA (R13482, EC 4.1.-.-). Catalysed by COCHEA-CoA hydrolase beta subunit: M271_44245.
  9-Carboxy-6-methyl-3,7-dioxononanoyl-CoA => Acetyl-CoA + 7-Carboxy-4-methyl-5-oxoheptanoyl-CoA. 9-Carboxy-6-methyl-3,7-dioxononanoyl-CoA + CoA <=> 7-Carboxy-4-methyl-5-oxoheptanoyl-CoA + Acetyl-CoA (R13483, EC 2.3.1.16). Catalysed by acetyl-CoA acyltransferase: M271_00520, M271_00795, M271_06305, M271_08545, M271_14340, M271_34000, M271_44235, M271_49460, M271_50570.
  7-Carboxy-4-methyl-5-oxoheptanoyl-CoA => (2E)-7-Carboxy-4-methyl-5-oxohept-2-enoyl-CoA. 7-Carboxy-4-methyl-5-oxoheptanoyl-CoA + Acceptor <=> (2E)-7-Carboxy-4-methyl-5-oxohept-2-enoyl-CoA + Reduced acceptor (R13484, EC 1.3.99.-). Catalysed by acyl-CoA dehydrogenase: M271_12405.
  Delta4-Dafachronic acid => (25S)-3-Oxocholest-4-en-26-oyl-CoA. ATP + Delta4-Dafachronic acid + CoA <=> AMP + Diphosphate + (25S)-3-Oxocholest-4-en-26-oyl-CoA (R10770, EC 6.2.1.42). Catalysed by 3-oxocholest-4-en-26-oate---CoA ligase: M271_43355.
  (25R)-3-Oxocholest-4-en-26-oate => (25R)-3-Oxocholest-4-en-26-oyl-CoA. (25R)-3-Oxocholest-4-en-26-oate + ATP + CoA <=> (25R)-3-Oxocholest-4-en-26-oyl-CoA + AMP + Diphosphate (R13461, EC 6.2.1.42). Catalysed by 3-oxocholest-4-en-26-oate---CoA ligase: M271_43355.
  (25R)-3-Oxocholest-4-en-26-oyl-CoA <=> (25S)-3-Oxocholest-4-en-26-oyl-CoA (R13462, EC 5.1.99.4). Catalysed by alpha-methylacyl-CoA racemase: M271_11405, M271_49450, M271_50560.
  5-Androstene-3,17-dione <=> Androstenedione (R09955, EC 5.3.3.1). Catalysed by steroid Delta-isomerase: M271_05600, M271_05605.
  3,24-Dioxocholest-4-en-26-oyl-CoA => Propanoyl-CoA + 3-Oxochol-4-en-24-oyl-CoA. 3,24-Dioxocholest-4-en-26-oyl-CoA + CoA <=> 3-Oxochol-4-en-24-oyl-CoA + Propanoyl-CoA (R13467, EC 2.3.1.16). Catalysed by acetyl-CoA acyltransferase: M271_00520, M271_00795, M271_06305, M271_08545, M271_14340, M271_34000, M271_44235, M271_49460, M271_50570.
  3,22-Dioxochol-4-en-24-oyl-CoA => Acetyl-CoA + 3-Oxopregnene-20-carboxyl-CoA. 3,22-Dioxochol-4-en-24-oyl-CoA + CoA <=> 3-Oxopregnene-20-carboxyl-CoA + Acetyl-CoA (R13471, EC 2.3.1.16). Catalysed by acetyl-CoA acyltransferase: M271_00520, M271_00795, M271_06305, M271_08545, M271_14340, M271_34000, M271_44235, M271_49460, M271_50570.
  3-Oxo-4,17-pregnadiene-20-carboxyl-CoA => 17-Hydroxy-3-oxo-4-pregnene-20-carboxyl-CoA. 3-Oxo-4,17-pregnadiene-20-carboxyl-CoA + H2O <=> 17-Hydroxy-3-oxo-4-pregnene-20-carboxyl-CoA (R13473, EC 4.2.1.-). Catalysed by 3-oxo-4,17-pregnadiene-20-carboxyl-CoA hydratase beta subunit: M271_25705.
  17-Hydroxy-3-oxo-4-pregnene-20-carboxyl-CoA => Propanoyl-CoA + Androstenedione. 17-Hydroxy-3-oxo-4-pregnene-20-carboxyl-CoA <=> Androstenedione + Propanoyl-CoA (R13474, EC 4.1.3.-). Catalysed by 17-hydroxy-3-oxo-4-pregnene-20-carboxyl-CoA lyase: M271_25710.
